Multi-process regulation > phosphatidylinositol and inositol phosphate system > biosynthesis > phosphatidylinositol kinase activities > phosphatidylinositol 4-kinase complex > catalytic component PI4K-alpha
Glycine max, MapMan bin assignment (MapMan store resource 533)

Identifier: 27.6.1.4.3.1
Parent bin: Multi-process regulation > phosphatidylinositol and inositol phosphate system > biosynthesis > phosphatidylinositol kinase activities > phosphatidylinositol 4-kinase complex

Genes assigned to this bin (2):
- glyma.06g013800
- LOC100777069 (phosphatidylinositol 4-kinase alpha 1)
